# Endometrial cancer - Vicugna pacos (alpaca)
KEGG pathway vpc05213
Organism: Vicugna pacos (alpaca) (Eukaryotes > Animals > Mammals > Artiodactyla)
Genes are placed on KEGG's reference pathway by orthology. The organism may not use every step.
Class: Human Diseases > Cancer: specific types

Interactions and regulation (reference wiring, genes placed by orthology)
  Key: -> activation, -| inhibition, => induced expression, =| repressed expression, --- binding, -+- dissociation, ..> indirect effect, -/- lost interaction, ... state change.
  PTEN -/- Phosphatidylinositol-3,4,5-trisphosphate
  EGF -> EGFR
  EGFR -> PIK3CD group (PIK3CD, PIK3CB, PIK3CA, PIK3R1, PIK3R3, PIK3R2); GRB2
  GRB2 -> SOS2/SOS1
  SOS2/SOS1 -> HRAS/KRAS/NRAS
  HRAS/KRAS/NRAS -> BRAF/RAF1/ARAF
  BRAF/RAF1/ARAF -> MAP2K1/MAP2K2 (phosphorylation)
  MAP2K1/MAP2K2 -> MAPK1/MAPK3 (phosphorylation)
  PIK3CD group is linked to PDPK1 and ILK via Phosphatidylinositol-3,4,5-trisphosphate
  ILK -> AKT1/AKT3/AKT2 (phosphorylation)
  AKT1/AKT3/AKT2 -| CASP9; BAD; FOXO3 (phosphorylation)
  PDPK1 -> AKT1/AKT3/AKT2 (phosphorylation)
  KRAS -> BRAF/RAF1/ARAF
  the complex of AXIN1/AXIN2 + GSK3B + APC -/- CTNNB1
  CTNNB1 -> TCF7 group (TCF7, TCF7L1, TCF7L2, LEF1)
  TCF7 group => MYC; CCND1
  TP53 -/- CDKN1A; GADD45A/GADD45B/GADD45G; BAX; BAK1; DDB2; POLK

Genes
  PIK3CD (102524821): phosphatidylinositol 4,5-bisphosphate 3-kinase catalytic subunit delta isoform [K00922; EC 2.7.1.153]
  PIK3CB (102540289): phosphatidylinositol 4,5-bisphosphate 3-kinase catalytic subunit beta isoform [K00922; EC 2.7.1.153]
  PIK3CA (102543068): phosphatidylinositol 4,5-bisphosphate 3-kinase catalytic subunit alpha isoform [K00922; EC 2.7.1.153]
  PTEN (102530539): phosphatidylinositol 3,4,5-trisphosphate 3-phosphatase and dual-specificity protein phosphatase PTEN [K01110; EC 3.1.3.16, 3.1.3.48, 3.1.3.67]
  APC (102536812): adenomatosis polyposis coli protein [K02085]
  CTNNB1 (102544568): catenin beta-1 [K02105]
  AXIN1 (102533258): axin 1 [K02157]
  BAD (102538813): bcl2-associated agonist of cell death isoform X2 [K02158]
  BAX (102543566): apoptosis regulator BAX isoform X1 [K02159]
  TCF7 (102537589): LOW QUALITY PROTEIN: transcription factor 7 [K02620]
  PIK3R1 (102532395): phosphatidylinositol 3-kinase regulatory subunit alpha isoform X1 [K02649]
  PIK3R3 (102536225): phosphoinositide-3-kinase regulatory subunit alpha/beta/delta [K02649]
  PIK3R2 (102536302): phosphatidylinositol 3-kinase regulatory subunit beta [K02649]
  HRAS (102525363): GTPase HRas isoform X1 [K02833]
  GSK3B (102539918): glycogen synthase kinase-3 beta isoform X1 [K03083; EC 2.7.11.26]
  SOS2 (102541429): son of sevenless homolog 2 [K03099]
  SOS1 (102543818): son of sevenless homolog 1 isoform X1 [K03099]
  POLK (102543754): DNA polymerase kappa isoform X1 [K03511; EC 2.7.7.7]
  EGF (102537002): pro-epidermal growth factor isoform X1 [K04357]
  EGFR (102538051): LOW QUALITY PROTEIN: epidermal growth factor receptor [K04361; EC 2.7.10.1]
  GRB2 (102532895): growth factor receptor-bound protein 2 [K04364]
  BRAF (102528789): serine/threonine-protein kinase B-raf isoform X1 [K04365; EC 2.7.11.1]
  RAF1 (102543308): RAF proto-oncogene serine/threonine-protein kinase isoform X1 [K04366; EC 2.7.11.1]
  MAP2K1 (102530118): dual specificity mitogen-activated protein kinase kinase 1 [K04368; EC 2.7.12.2]
  MAP2K2 (102534668): dual specificity mitogen-activated protein kinase kinase 2 [K04369; EC 2.7.12.2]
  MAPK1 (102528720): mitogen-activated protein kinase 1 [K04371; EC 2.7.11.24]
  MAPK3 (102536713): mitogen-activated protein kinase 3 [K04371; EC 2.7.11.24]
  MYC (102541072): myc proto-oncogene protein [K04377]
  AXIN2 (102543097): axin 2 [K04385]
  CASP9 (116282869): caspase-9-like [K04399; EC 3.4.22.62]
  GADD45A (102529235): growth arrest and DNA damage-inducible protein GADD45 alpha isoform X1 [K04402]
  GADD45B (102540823): growth arrest and DNA damage-inducible protein GADD45 beta [K04402]
  GADD45G (102544589): growth arrest and DNA damage-inducible protein GADD45 gamma-like [K04402]
  TP53 (102530959): cellular tumor antigen p53 [K04451]
  AKT1 (102526860): RAC-alpha serine/threonine-protein kinase isoform X1 [K04456; EC 2.7.11.1]
  AKT3 (102542031): RAC-gamma serine/threonine-protein kinase isoform X1 [K04456; EC 2.7.11.1]
  AKT2 (102546009): RAC-beta serine/threonine-protein kinase isoform X1 [K04456; EC 2.7.11.1]
  TCF7L1 (102525926): transcription factor 7-like 1 [K04490]
  TCF7L2 (102525508): transcription factor 7-like 2 isoform X3 [K04491]
  LEF1 (102541243): lymphoid enhancer-binding factor 1 isoform X4 [K04492]
  CCND1 (102529872): G1/S-specific cyclin-D1 [K04503]
  ERBB2 (102539783): LOW QUALITY PROTEIN: receptor tyrosine-protein kinase erbB-2 [K05083; EC 2.7.10.1]
  CDH1 (102539658): cadherin 1, type 1, E-cadherin [K05689]
  CTNNA3 (102526846): catenin alpha-3 isoform X1 [K05691]
  CTNNA1 (102530449): catenin alpha-1 [K05691]
  CTNNA2 (102541461): catenin alpha-2 [K05691]
  ILK (102537970): integrin-linked protein kinase isoform X1 [K06272; EC 2.7.11.1]
  PDPK1 (102528174): 3-phosphoinositide-dependent protein kinase 1 isoform X1 [K06276; EC 2.7.11.1]
  CDKN1A (102538980): cyclin-dependent kinase inhibitor 1 isoform X2 [K06625]
  KRAS (102529990): GTPase KRas isoform X2 [K07827]
  NRAS (102534785): GTPase NRas [K07828]
  MLH1 (102535714): DNA mismatch repair protein Mlh1 isoform X2 [K08734]
  ARAF (102529339): serine/threonine-protein kinase A-Raf isoform X1 [K08845; EC 2.7.11.1]
  FOXO3 (102530369): LOW QUALITY PROTEIN: forkhead box protein O3 [K09408]
  DDB2 (102532209): DNA damage-binding protein 2 isoform X7 [K10140]
  BAK1 (102528494): bcl-2 homologous antagonist/killer isoform X1 [K14021]
